Peptidoglycan biosynthesis in Microbacterium laevaniformans
Subsystem of 36807.3 (emmamglass/ProbioticsAndWomensHealth), a genome-scale metabolic model of Microbacterium laevaniformans. It holds 8 reactions and 11 genes.
The model file names no subsystems; reactions are grouped by the subsystem or pathway that their identifiers have in BiGG, VMH, KEGG or MetaCyc, so a group may be only a fragment of its pathway.
Identifiers like hmo:HM1_1592 are KEGG genes, often of other species, which seem to stand in for this genome's matching genes.

reaction | equation | compartment | EC | gene rule | PMID
rxn03140_c: Udp-N-Acetylmuramoyl-L-Alanyl-D-Glutamyl-L-Lysine:Alanyl-D-Alanine Ligase (Adp-Forming) | UDP-N-acetylmuramoyl-L-alanyl-D-glutamyl-L-lysine + ATP + Ala-Ala <=> UDP-N-acetylmuramoyl-L-alanyl-D-glutamyl-L-lysyl-D-alanyl-D-alanine + ADP + Phosphate + H+ | cytosol | 6.3.2.10 | hmo:HM1_1592 or net:Neut_0907 or mhos:CXR34_11770 | -
rxn03901_c: Undecaprenyl-diphosphate phosphohydrolase | Bactoprenyl diphosphate + H2O => Phosphate + 2 H+ + Undecaprenylphosphate | cytosol | 3.6.1.27 | mhos:CXR34_11195 or nhl:Nhal_1965 or rlt:Rleg2_5915 or cdo:CDOO_12645 or psed:DM292_00360 | -
rxn03903_c: Udpmurac(Oyl-L-Ala-D-Gamma-Glu-L-Lys-D-Ala-D-Ala):Undecaprenyl-Phosphate Phospho-N-Acetylmuramoyl-Pentapeptide-Transferase | UDPMurAc(oyl-L-Ala-D-gamma-Glu-L-Lys-D-Ala-D-Ala) + Undecaprenylphosphate <=> MurAc(oyl-L-Ala-D-gamma-Glu-L-Lys-D-Ala-D-Ala)-diphospho- undecaprenol + UMP | cytosol | 2.7.8.13 | mhos:CXR34_11765 | -
rxn03904_c: Udp-N-Acetylmuramoyl-L-Alanyl-Gamma-D-Glutamyl-Meso-2,6-Diaminopimeloyl-D-Alanyl-D-Alanine:Undecaprenyl-Phosphate Phospho-N-Acetylmuramoyl-Pentapeptide-Transferase | Undecaprenylphosphate + UDP-N-acetylmuramoyl-L-alanyl-D-glutamyl-6-carboxy-L-lysyl-D-alanyl- D-alanine <=> UMP + Undecaprenyl-diphospho-N-acetylmuramoyl-L-alanyl-D-glutamyl-meso-2-6-diaminopimeloyl-D-alanyl-D-alanine | cytosol | 2.7.8.13 | mhos:CXR34_11765 | -
rxn03408_c: Udp-N-Acetyl-D-Glucosamine:Undecaprenyl-Diphospho-N-Acetylmuramoyl-L-Alanyl-Gamma-D-Glutamyl-Meso-2,6-Diaminopimeloyl-D-Alanyl-D-Alanine 4-Beta-N-Acetylglucosaminlytransferase | Undecaprenyl-diphospho-N-acetylmuramoyl-L-alanyl-D-glutamyl-meso-2-6-diaminopimeloyl-D-alanyl-D-alanine + UDP-N-acetylglucosamine <=> Undecaprenyl-diphospho-N-acetylmuramoyl--N-acetylglucosamine-L-ala-D-glu-meso-2-6-diaminopimeloyl-D-ala-D-ala + UDP | cytosol | 2.4.1.227 | lxy:O159_16300 or mhos:CXR34_11750 | -
rxn03933_c: Udp-N-Acetyl-D-Glucosamine:N-Acetyl-Alpha-D-Muramyl(Oyl-L-Ala-Gamma-D-Glu-L-Lys-D-Ala-D-Ala)-Diphosphoundecaprenol 4-Beta-N-Acetylglucosaminlytransferase | MurAc(oyl-L-Ala-D-gamma-Glu-L-Lys-D-Ala-D-Ala)-diphospho- undecaprenol + UDP-N-acetylglucosamine <=> Undecaprenyl-diphospho-N-acetylmuramoyl-(N-acetylglucosamine)-L-alanyl-gamma-D-glutamyl-L-lysyl-D-alanyl-D-alanine + UDP | cytosol | 2.4.1.227 | lxy:O159_16300 or mhos:CXR34_11750 | -
rxn02010_c: UDP-N-acetylmuramoyl-L-alanyl-D-glutamate:L-lysine ligase | ATP + L-Lysine + UDP-N-acetylmuramoyl-L-alanyl-D-glutamate => UDP-N-acetylmuramoyl-L-alanyl-gamma-D-glutamyl-L-lysine + ADP + Phosphate + H+ | cytosol | 6.3.2.7 | - | -
rxn03141_c: UDP-N-acetylmuramoyl-L-alanyl-D-glutamyl-L-lysine:alanyl-D-alanine | ATP + Ala-Ala + UDP-N-acetylmuramoyl-L-alanyl-gamma-D-glutamyl-L-lysine => UDPMurAc(oyl-L-Ala-D-gamma-Glu-L-Lys-D-Ala-D-Ala) + ADP + Phosphate + H+ | cytosol | 6.3.2.10 | - | -